FMN biosynthesis in Neoakkermansia glycaniphila

Class: Cofactor biosynthesis. Proteins placed by automatic annotation (unreviewed entries).

Sub-pathway: FMN from riboflavin (ATP route)
Step 1 of 1: riboflavin kinase (EC 2.7.1.26); FAD synthase (EC 2.7.7.2). Genes: PYTT_1071 (A0A1C7PD40)
  riboflavin + ATP = FMN + ADP + H(+) [RHEA:14357]
  FMN + ATP + H(+) = FAD + diphosphate [RHEA:17237]
